MapMan bin: Carbohydrate metabolism > nucleotide sugar biosynthesis
Species: Lotus japonicus
Database: MapMan bin assignment (PLAZA 5.0)
Identifier: 3.13
Parent bin: Carbohydrate metabolism
Child terms with annotated genes: Carbohydrate metabolism > nucleotide sugar biosynthesis > GDP-D-mannose biosynthesis (6); Carbohydrate metabolism > nucleotide sugar biosynthesis > GDP-L-fucose biosynthesis (5); Carbohydrate metabolism > nucleotide sugar biosynthesis > UDP-D-glucuronic acid biosynthesis (10); Carbohydrate metabolism > nucleotide sugar biosynthesis > UDP-D-galacturonic acid biosynthesis (6); Carbohydrate metabolism > nucleotide sugar biosynthesis > UDP-D-xylose biosynthesis (8); Carbohydrate metabolism > nucleotide sugar biosynthesis > nucleotide rhamnose biosynthesis (6); Carbohydrate metabolism > nucleotide sugar biosynthesis > UDP-L-arabinose biosynthesis (9); Carbohydrate metabolism > nucleotide sugar biosynthesis > UDP-D-glucose 4-epimerase (3); Carbohydrate metabolism > nucleotide sugar biosynthesis > UDP-N-acetylglucosamine biosynthesis (4)

Carbohydrate metabolism > nucleotide sugar biosynthesis > GDP-D-mannose biosynthesis (6):
LjContig00141g0028232, Lj3g0002575, Lj3g0011020, Lj6g0009489, Lj2g0027925, Lj1g0004664

Carbohydrate metabolism > nucleotide sugar biosynthesis > GDP-L-fucose biosynthesis (5):
Lj1g0001762, Lj1g0006712, Lj1g0017915, Lj2g0022271, Lj6g0026768

Carbohydrate metabolism > nucleotide sugar biosynthesis > UDP-D-glucuronic acid biosynthesis (10):
Lj1g0018471 Lj1g0006497 Lj2g0020184 Lj4g0011282 Lj2g0000270 Lj4g0024140 Lj2g0016228 Lj3g0009251 Lj2g0024676 Lj2g0016006

Carbohydrate metabolism > nucleotide sugar biosynthesis > UDP-D-galacturonic acid biosynthesis (6):
- Lj2g0016661
- Lj3g0020672
- Lj4g0011735
- Lj4g0023569
- Lj4g0024487
- Lj6g0014221

Carbohydrate metabolism > nucleotide sugar biosynthesis > UDP-D-xylose biosynthesis (8):
Lj3g0027984, Lj3g0010543, Lj3g0007593, Lj5g0008814, Lj5g0010631, Lj3g0011440, Lj4g0011937, Lj3g0024563

Carbohydrate metabolism > nucleotide sugar biosynthesis > nucleotide rhamnose biosynthesis (6):
Lj2g0000633 Lj3g0005710 Lj6g0024117 Lj3g0027605 Lj5g0014803 Lj4g0020413

Carbohydrate metabolism > nucleotide sugar biosynthesis > UDP-L-arabinose biosynthesis (9):
- Lj4g0017613
- Lj6g0025051
- Lj2g0020225
- Lj1g0000193
- Lj5g0024079
- Lj1g0028196
- Lj1g0005831
- Lj2g0015428
- Lj6g0000873

Carbohydrate metabolism > nucleotide sugar biosynthesis > UDP-D-glucose 4-epimerase (3):
LjContig00312_ERROPOS870357g0026313 Lj4g0016588 Lj4g0017343

Carbohydrate metabolism > nucleotide sugar biosynthesis > UDP-N-acetylglucosamine biosynthesis (4):
LjContig00049g0028236, Lj1g0027377, Lj4g0018518, Lj2g0012431
